Protoporphyrin-IX biosynthesis in Strigomonas culicis

Class: Porphyrin-containing compound metabolism. Proteins placed by automatic annotation (unreviewed entries).

Sub-pathway: protoporphyrinogen-IX from coproporphyrinogen-III (O2 route)
Step 1 of 1: coproporphyrinogen oxidase (EC 1.3.3.3). Genes: STCU_01800 (G1C9R7)
  coproporphyrinogen III + O2 + 2 H(+) = protoporphyrinogen IX + 2 CO2 + 2 H2O [RHEA:18257]

Not placed at a step:
Other members. Genes: STCU_05193 (S9UHV1)
